A KEGG organism pathway
Organism: Methanosarcina sp. WH1 (Prokaryotes > Archaea > Methanobacteriota > Methanosarcina)
Projected from a reference pathway through KEGG orthologs, so not all of it need apply to this organism.

Reaction sequence 1:
1. UDP-N-acetyl-alpha-D-glucosamine <=> UDP-N-acetyl-D-mannosamine (R00420, EC 5.1.3.14). Catalysed by UDP-N-acetylglucosamine 2-epimerase (non-hydrolysing): MSWH1_2997.
2. UDP-N-acetyl-D-mannosamine => UDP-N-acetyl-D-mannosaminouronate. UDP-N-acetyl-D-mannosamine + 2 NAD+ + H2O <=> UDP-N-acetyl-D-mannosaminouronate + 2 NADH + 2 H+ (R03317, EC 1.1.1.336). Catalysed by UDP-N-acetyl-D-mannosaminuronic acid dehydrogenase: MSWH1_2953.

Reaction sequence 2 (genes listed for only part of it):
1. D-Glucose 1-phosphate => dTDP-glucose. dTTP + D-Glucose 1-phosphate <=> Diphosphate + dTDP-glucose (R02328, EC 2.7.7.24). Catalysed by glucose-1-phosphate thymidylyltransferase: MSWH1_2131, MSWH1_2999; UDP-N-acetylglucosamine diphosphorylase / glucose-1-phosphate thymidylyltransferase / UDP-N-acetylgalactosamine diphosphorylase / glucosamine-1-phosphate N-acetyltransferase / galactosamine-1-phosphate N-acetyltransferase: MSWH1_2137.
2. dTDP-glucose => dTDP-4-oxo-6-deoxy-D-glucose. dTDP-glucose <=> dTDP-4-oxo-6-deoxy-D-glucose + H2O (R06513, EC 4.2.1.46). Catalysed by dTDP-glucose 4,6-dehydratase: MSWH1_3000.
3. dTDP-4-oxo-6-deoxy-D-glucose => dTDP-4-dehydro-beta-L-rhamnose. Reaction R06514. No gene is listed for this step.
4. dTDP-4-dehydro-beta-L-rhamnose => dTDP-L-rhamnose. dTDP-L-rhamnose + NADP+ <=> dTDP-4-dehydro-beta-L-rhamnose + NADPH + H+ (R02777, EC 1.1.1.133). Catalysed by dTDP-4-dehydrorhamnose reductase: MSWH1_3013.

Further reactions:
  UDP-glucose => UDP-glucuronate. UDP-glucose + H2O + 2 NAD+ <=> UDP-glucuronate + 2 NADH + 2 H+ (R00286, EC 1.1.1.22). Catalysed by UDPglucose 6-dehydrogenase: MSWH1_2969.
  UDP-2,3-diacetamido-2,3-dideoxy-alpha-D-glucuronate <=> UDP-2,3-diacetamido-2,3-dideoxy-alpha-D-mannuronate (R09600, EC 5.1.3.23). Catalysed by UDP-GlcNAc3NAcA epimerase: MSWH1_0729.
  UDP-2-acetamido-2,6-dideoxy-beta-L-talose <=> UDP-N-acetyl-beta-L-fucosamine (R10676, EC 5.1.3.28). Catalysed by UDP-N-acetyl-L-fucosamine synthase: MSWH1_3012.
  GDP-mannose => GDP-4-dehydro-6-deoxy-D-mannose. GDP-mannose <=> GDP-4-dehydro-6-deoxy-D-mannose + H2O (R00888, EC 4.2.1.47). Catalysed by GDPmannose 4,6-dehydratase: MSWH1_2213, MSWH1_2214.
  D-Mannose 1-phosphate <=> GDP-mannose. GTP + D-Mannose 1-phosphate <=> Diphosphate + GDP-mannose (R00885, EC 2.7.7.13). Catalysed by mannose-1-phosphate guanylyltransferase: MSWH1_0930; mannose-1-phosphate guanylyltransferase / mannose-6-phosphate isomerase: MSWH1_0818.
  D-Glucose 1-phosphate <=> UDP-glucose. UTP + D-Glucose 1-phosphate <=> Diphosphate + UDP-glucose (R00289, EC 2.7.7.9). Catalysed by UTP--glucose-1-phosphate uridylyltransferase: MSWH1_2968.
  N-Acetyl-alpha-D-glucosamine 1-phosphate => UDP-N-acetyl-alpha-D-glucosamine. UTP + N-Acetyl-alpha-D-glucosamine 1-phosphate <=> Diphosphate + UDP-N-acetyl-alpha-D-glucosamine (R00416, EC 2.7.7.23). Catalysed by UDP-N-acetylglucosamine diphosphorylase / glucose-1-phosphate thymidylyltransferase / UDP-N-acetylgalactosamine diphosphorylase / glucosamine-1-phosphate N-acetyltransferase / galactosamine-1-phosphate N-acetyltransferase: MSWH1_2137.

Compounds on the reference map, across all species:
UDP-glucose; UDP-N-acetyl-alpha-D-glucosamine; GDP-mannose; D-Glucose 1-phosphate; CMP-N-acetylneuraminate; UDP-glucuronate; D-Ribulose 5-phosphate; UDP-N-acetyl-D-galactosamine; N-Acetylneuraminate; D-Mannose 6-phosphate; GDP-L-fucose; CDP-glucose; D-Mannose 1-phosphate; N-Acetyl-D-mannosamine; dTDP-4-dehydro-beta-L-rhamnose; dTDP-glucose; Ferricytochrome b5; Ferrocytochrome b5; D-Arabinose 5-phosphate; UDP-N-acetyl-D-mannosamine; 3-Deoxy-D-manno-octulosonate; CDP-4-dehydro-6-deoxy-D-glucose; GDP-4-dehydro-6-deoxy-D-mannose; CDP-abequose; UDP-L-rhamnose; UDP-L-iduronate; GDP-6-deoxy-D-talose; GDP-6-deoxy-D-mannose; dTDP-6-deoxy-beta-L-talose; dTDP-L-rhamnose; N-Glycoloyl-neuraminate; CDP-3,6-dideoxy-D-glucose; CDP-3,6-dideoxy-D-mannose; CMP-N-glycoloylneuraminate; UDP-4-dehydro-6-deoxy-D-glucose; CMP-3-deoxy-D-manno-octulosonate; N-Acetyl-D-mannosamine 6-phosphate; dTDP-4-amino-4,6-dideoxy-D-glucose; CDP-4-dehydro-3,6-dideoxy-D-glucose; dTDP-4-amino-4,6-dideoxy-D-galactose; 3-Deoxy-D-manno-octulosonate 8-phosphate; N-Acetyl-alpha-D-glucosamine 1-phosphate; UDP-N-acetyl-2-amino-2-deoxy-D-glucuronate; UDP-2-acetamido-4-dehydro-2,6-dideoxyglucose; UDP-2-acetamido-4-amino-2,4,6-trideoxy-alpha-D-glucose; Sedoheptulose 7-phosphate; dTDP-4-acetamido-4,6-dideoxy-D-glucose; UDP-N-acetyl-D-mannosaminouronate; N-Acetylneuraminate 9-phosphate; ADP-D-glycero-beta-D-manno-heptose; ADP-L-glycero-beta-D-manno-heptose; dTDP-D-fucose; D-glycero-beta-D-manno-Heptose 7-phosphate; D-glycero-beta-D-manno-Heptose 1-phosphate; D-glycero-beta-D-manno-Heptose 1,7-bisphosphate; dTDP-4-oxo-6-deoxy-D-glucose; dTDP-3-oxo-6-deoxy-D-glucose; dTDP-3-amino-3,6-dideoxy-D-glucose; UDP-N-acetyl-D-galactosaminuronic acid; UDP-L-Ara4N; UDP-L-Ara4FN; UDP-L-Ara4O; Undecaprenyl phosphate alpha-L-Ara4FN; Undecaprenyl phosphate alpha-L-Ara4N; CDP-4-dehydro-3,6-dideoxy-D-glucose epimer; CDP-ascarylose; UDP-4-keto-rhamnose; UDP-2,3-diacetamido-2,3-dideoxy-alpha-D-glucuronate; UDP-2,3-diacetamido-2,3-dideoxy-alpha-D-mannuronate; UDP-2-acetamido-2,6-dideoxy-beta-L-arabino-hexos-4-ulose; D-glycero-alpha-D-manno-Heptose 7-phosphate; D-glycero-alpha-D-manno-Heptose 1,7-bisphosphate; D-glycero-alpha-D-manno-Heptose 1-phosphate; GDP-D-glycero-alpha-D-manno-heptose; dTDP-3-amino-3,6-dideoxy-alpha-D-galactopyranose; dTDP-3-dehydro-6-deoxy-alpha-D-galactopyranose; UDP-4-amino-4,6-dideoxy-N-acetyl-beta-L-altrosamine; UDP-2,4-bis(acetamido)-2,4,6-trideoxy-beta-L-altropyranose; 2,4-Bis(acetamido)-2,4,6-trideoxy-beta-L-altropyranose; Pseudaminic acid; CMP-pseudaminic acid; dTDP-3-acetamido-3,6-dideoxy-alpha-D-galactopyranose; UDP-N,N'-diacetylbacillosamine; UDP-2-acetamido-3-amino-2,3-dideoxy-alpha-D-glucuronate; UDP-2-acetamido-2-deoxy-alpha-D-ribo-hex-3-uluronate; dTDP-4-acetamido-4,6-dideoxy-alpha-D-galactose; N,N'-Diacetyllegionaminate; CMP-N,N'-diacetyllegionaminate; 2,4-Diacetamido-2,4,6-trideoxy-D-mannopyranose; GDP-4-dehydro-3,6-dideoxy-alpha-D-mannose; GDP-beta-L-colitose; GDP-4-amino-4,6-dideoxy-alpha-D-mannose; GDP-4-acetamido-4,6-dideoxy-alpha-D-mannose; dTDP-alpha-D-fucofuranose; UDP-2-acetamido-2,6-dideoxy-beta-L-talose; UDP-2-acetamido-2,6-dideoxy-beta-L-lyxo-4-hexulose; UDP-N-acetyl-beta-L-fucosamine; 3-Deoxy-D-glycero-D-galacto-non-2-ulopyranosonate; 3-Deoxy-D-glycero-D-galacto-non-2-ulopyranosonate 9-phosphate; CMP-3-deoxy-D-glycero-D-galacto-non-2-ulopyranosonate; UDP-2-acetamido-2-deoxy-alpha-D-galacturonamide; UDP-2,3-dideoxy-2-acetamido-3-acetamidino-alpha-D-mannuronic acid; UDP-2-acetamido-4-(D-alanylamino)-2,4,6-trideoxy-alpha-D-glucopyranose; UDP-2-acetamido-4-(D-alanylamino)-2,4,6-trideoxy-alpha-D-mannopyranose; 2-Acetamido-4-(D-alanylamino)-2,4,6-trideoxy-D-mannopyranose; 5-N-Acetyl-7-N-(D-alanyl)-legionaminic acid; CMP-5-N-acetyl-7-N-(D-alanyl)-legionaminic acid; UDP-2,4-diacetamido-2,4,6-trideoxy-beta-L-idose; UDP-2,4-diacetamido-2,4,6-trideoxy-beta-L-gulose; 2,4-Diacetamido-2,4,6-trideoxy-beta-L-gulose; 5,7-Diacetamido-3,5,7,9-tetradeoxy-L-glycero-D-galacto-non-2-ulosonic acid; CMP-5,7-diacetamido-3,5,7,9-tetradeoxy-L-glycero-D-galacto-non-2-ulosonic acid; dTDP-3-acetamido-3,6-dideoxy-alpha-D-glucose; UDP-2-acetamido-2,6-dideoxy-beta-L-mannose; UDP-2-acetamido-2,6-dideoxy-beta-L-glucose; UDP-2-acetamido-2,6-dideoxy-alpha-D-galactose; UDP-2-acetamido-2,6-dideoxy-alpha-D-glucose; UDP-2,6-dideoxy-2-acetamidino-beta-L-galactose; UDP-4-amino-4,6-dideoxy-N-acetyl-beta-L-idosamine; GDP-N-formyl-alpha-D-perosamine; UDP-2-acetamido-4-amino-2,4,6-trideoxy-D-galactose; UDP-2-acetamido-2-deoxy-L-altruronic acid; UDP-N-acetyl-alpha-D-xylosamine; UDP-yelosamine

The pathway described above: O-Antigen nucleotide sugar biosynthesis - Methanosarcina sp. WH1
KEGG pathway mef00541
Class: Metabolism > Glycan biosynthesis and metabolism

Modules complete in this genome:
  UDP-ManNAcA biosynthesis, UDP-GlcNAc => UDP-ManNAcA (M01014)

Related pathways:
  Pentose phosphate pathway; Fructose and mannose metabolism; Amino sugar and nucleotide sugar metabolism
